Mannose degradation

Organism: Oryza sativa Indica Group
Source: Plant Reactome R-OSI-1119595; GO: mannose catabolic process (GO:0019309)

Inferred computationally, by protein orthology, from the curated rice pathway; names of forms and residue numbers follow that pathway's proteins.

Parent pathway: Carbohydrate metabolism

Steps in order:

Reaction 1: Mannokinase
Man + ATP => Man6P + ADP
Compartment: cytosol
Enzyme or catalyst: Mannokinase, mannokinase activity (EC 2.7.1.7)
Where:
  Man = D-mannopyranose
  Man6P = D-mannopyranose 6-phosphate(2-)
  Mannokinase = any of BGIOSGA000142, BGIOSGA018170
Next: step 2
Leads on, in another pathway, to: Conversion of M6P to M1P (in GDP-mannose metabolism); Conversion of F6P to M6P (in GDP-mannose metabolism)

Reaction 2: mannose-6-phosphate->fructose-6-phosphate
Man6P => Fru(6)P
Compartment: cytosol
Where:
  Fru(6)P = beta-D-fructofuranose 6-phosphate(2-)
Follows, from another pathway: Conversion of G6P to F6P (in Ascorbate biosynthesis)

Participating genes (2): BGIOSGA000142, BGIOSGA018170